# beta-Lactam resistance - Microbacterium oryzae
KEGG pathway moj01501
Organism: Microbacterium oryzae (Prokaryotes > Bacteria > Actinomycetota > Microbacterium)
Projected from a reference pathway through KEGG orthologs, so not all of it need apply to this organism.
Class: Human Diseases > Drug resistance: antimicrobial

Interactions and regulation (reference wiring, genes placed by orthology)
* D7D94_10135 [penP] inhibits beta-Lactam antibiotics.
* beta-Lactam antibiotics inhibits D7D94_05580 [ftsI].
* beta-Lactam antibiotics indirectly activates D7D94_01500 [oppA] group (D7D94_01500 [oppA], D7D94_01505 [oppB], D7D94_01510 [oppC], D7D94_01515 [oppF]).
* beta-Lactam antibiotics activates D7D94_11695 [blaR1].
* D7D94_01500 [oppA] group indirectly activates D7D94_02980 [nagZ].

Genes
* D7D94_02980: glycoside hydrolase family 3 protein [K01207; EC 3.2.1.52]
* D7D94_01500: ABC transporter substrate-binding protein [K15580]
* D7D94_01505: ABC transporter permease [K15581]
* D7D94_01510: ABC transporter permease [K15582]
* D7D94_01515: ABC transporter ATP-binding protein [K10823]
* D7D94_11695: M56 family peptidase [K02172]
* D7D94_10135: serine hydrolase [K17836; EC 3.5.2.6]
* D7D94_05580: penicillin-binding protein 2 [K03587; EC 3.4.16.4]
